Cell wall organisation > hemicellulose
Oryza sativa ssp. japonica, MapMan bin assignment (PLAZA 5.0)

Identifier: 21.2
Parent bin: Cell wall organisation
Child terms with annotated genes: Cell wall organisation > hemicellulose > xyloglucan (42); Cell wall organisation > hemicellulose > xylan (50); Cell wall organisation > hemicellulose > heteromannan (26); Cell wall organisation > hemicellulose > mixed-linked glucan (8); Cell wall organisation > hemicellulose > arabinogalactan (16)

Cell wall organisation > hemicellulose > xyloglucan (42):
LOC4345095, LOC4335987, LOC107275797, LOC4329001, LOC107276157, LOC4340467, LOC4340466, LOC107276715, LOC4339283, LOC4340465, LOC4330827, LOC4345303, LOC4340956, LOC4343230, Os02g0763800, LOC9269624, LOC4343749, LOC9269470, LOC4340468, LOC4330826, LOC4331598, LOC4332599, LOC4332564, LOC107276619, LOC4336729,
LOC107275619, LOC4340469, LOC4324777, LOC4347118, LOC4340595, LOC4340464, LOC4334258, LOC4330821, LOC4329539, LOC4346908, LOC4330824, LOC4343748, LOC4335986, LOC9269659, LOC4347268, LOC4325976, LOC4351508

Cell wall organisation > hemicellulose > xylan (50):
- IRX9L (probable glucuronosyltransferase Os01g0675500)
- LOC107278339 (probable glucuronosyltransferase Os01g0157700)
- LOC4324841 (UDP-glucuronate:xylan alpha-glucuronosyltransferase 1)
- LOC4325689 (endo-1,4-beta-xylanase 3)
- LOC4325690 (endo-1,4-beta-xylanase 1)
- LOC4326078 (beta-1,2-xylosyltransferease XAX1-like)
- LOC4326670 (protein REDUCED WALL ACETYLATION 3)
- LOC4327240 (probable glucuronosyltransferase Os01g0926400)
- LOC4327242 (probable glucuronosyltransferase Os01g0926600)
- LOC4327243 (probable glucuronosyltransferase Os01g0926700)
- LOC4327430 (xylan O-acetyltransferase 1-like)
- LOC4329203 (beta-1,2-xylosyltransferease XAX1-like)
- LOC4329660 (UDP-glucuronate:xylan alpha-glucuronosyltransferase 1)
- LOC4330672 (probable galacturonosyltransferase-like 9)
- LOC4331334 (probable glucuronosyltransferase Os03g0107900)
- LOC4332485 (probable glucuronosyltransferase Os03g0287800)
- LOC4332503 (probable xylan O-acetyltransferase 8)
- LOC4332508 (protein trichome birefringence-like 28)
- LOC4332572 (probable galacturonosyltransferase-like 7)
- LOC4332646 (protein REDUCED WALL ACETYLATION 1)
- LOC4332883 (probable galacturonosyltransferase-like 4)
- LOC4333275 (alpha-1,3-arabinosyltransferase XAT3-like)
- LOC4333697 (endo-1,4-beta-xylanase 1)
- LOC4333715 (probable galacturonosyltransferase-like 1)
- LOC4334573 (protein trichome birefringence-like 34)
- LOC4334575 (protein trichome birefringence-like 33)
- LOC4334894 (probable glucuronosyltransferase Os04g0103100)
- LOC4335711 (probable glucuronosyltransferase Os04g0398600)
- LOC4336486 (probable galacturonosyltransferase-like 3)
- LOC4337665 (probable glucuronosyltransferase Os05g0123100)
- LOC4338512 (protein trichome birefringence-like 28)
- LOC4338521 (probable xylan O-acetyltransferase 9)
- LOC4339070 (protein trichome birefringence-like 28)
- LOC4339589 (probable glucuronosyltransferase Os05g0559600)
- LOC4339732 (protein REDUCED WALL ACETYLATION 3)
- LOC4343146 (endo-1,4-beta-xylanase 1)
- LOC4344105 (probable galacturonosyltransferase-like 4)
- LOC4344387 (protein trichome birefringence-like 28)
- LOC4344394 (probable glucuronosyltransferase Os07g0694400)
- LOC4348204 (probable glucuronosyltransferase GUT1)
- LOC4348270 (probable glucuronosyltransferase Os10g0205300)
- LOC4349545 (protein trichome birefringence-like 28)
- LOC4349561 (xylan O-acetyltransferase 12-like)
- LOC4351254 (xylan O-acetyltransferase 3-like)
- LOC4351267 (xylan O-acetyltransferase 13-like)
- LOC4351745 (glucuronoxylan 4-O-methyltransferase 1)
- LOC9267972 (beta-1,2-xylosyltransferease XAX1-like)
- LOC9269523 (probable glucuronosyltransferase Os02g0520750)
- LOC9271451 (putative UDP-glucuronate:xylan alpha-glucuronosyltransferase 3)
- XAT2 (Alpha-1,3-arabinosyltransferase XAT2)

Cell wall organisation > hemicellulose > heteromannan (26):
LOC107276043, LOC107276048, LOC4326178, LOC4327860, LOC4328585, LOC4330569, LOC4330839, LOC4331764, LOC4332966, LOC4334653, LOC4339895, LOC4340570, LOC4340863, LOC4340943, LOC4341180, LOC4341571, LOC4344719, LOC4347473, LOC4347925, LOC4349505, LOC4349615, LOC4350696, LOC9266557, LOC9271116, LOC9271833,
Os02g0744650

Cell wall organisation > hemicellulose > mixed-linked glucan (8):
LOC4343555, LOC4335860, LOC4348359, LOC4344719, LOC4343553, LOC107276327, LOC4343552, OsCslH3

Cell wall organisation > hemicellulose > arabinogalactan (16):
LOC4324837 LOC4325058 LOC4329712 LOC4333312 LOC4336343 LOC4338054 LOC4338859 LOC4340182 LOC4341851 LOC4344520 LOC4347234 LOC4351518 LOC4352047 LOC4352919 LOC9271764 Os01g0877400
